L-proline biosynthesis in Hyphomonas oceanitis SCH89

Class: Amino-acid biosynthesis. Proteins placed by automatic annotation (unreviewed entries).

Sub-pathway: L-glutamate 5-semialdehyde from L-glutamate
Step 1 of 2: glutamate 5-kinase (EC 2.7.2.11). Genes: proB (HOC_17075, A0A059G3I6), proB (HOC_12852, A0A059G572)
  L-glutamate + ATP = L-glutamyl 5-phosphate + ADP [RHEA:14877]
Step 2 of 2: glutamate-5-semialdehyde dehydrogenase (EC 1.2.1.41). Genes: proA (HOC_06043, A0A059GA46)
  L-glutamate 5-semialdehyde + phosphate + NADP(+) = L-glutamyl 5-phosphate + NADPH + H(+) [RHEA:19541]

Sub-pathway: L-proline from L-glutamate 5-semialdehyde
Step 1 of 1: pyrroline-5-carboxylate reductase (EC 1.5.1.2). Genes: proC (HOC_12857, A0A059G541)
  L-proline + NAD(+) = (S)-1-pyrroline-5-carboxylate + NADH + 2 H(+) [RHEA:14105]
  L-proline + NADP(+) = (S)-1-pyrroline-5-carboxylate + NADPH + 2 H(+) [RHEA:14109]
Step 1 of 1: pyrroline-5-carboxylate reductase (EC 1.5.1.2). Genes: proC (HOC_00495, A0A059GCV0)
  L-proline + NADP(+) = (S)-1-pyrroline-5-carboxylate + NADPH + 2 H(+) [RHEA:14109]
  L-proline + NAD(+) = (S)-1-pyrroline-5-carboxylate + NADH + 2 H(+) [RHEA:14105]
